Pathway: Lipid and atherosclerosis - Ursus maritimus (polar bear)
KEGG pathway umr05417
Organism: Ursus maritimus (polar bear) (Eukaryotes > Animals > Mammals > Carnivora)
Genes are placed on KEGG's reference pathway by orthology. The organism may not use every step.
Class: Human Diseases > Cardiovascular disease

Atherosclerosis is a chronic inflammatory disease marked by a narrowing of the arteries from lipid-rich plaques present within the walls of arterial blood vessels. It represents the root cause of the majority of cardiovascular diseases (CVDs) and their complications, including conditions such as coronary artery disease, myocardial infarction and stroke.  An elevated level of low density lipoprotein (LDL) cholesterol constitutes a major risk factor for genesis of atherosclerosis. LDL can accumulate within the blood vessel wall and undergo modification by oxidation. Oxidized LDL (oxLDL) leads to endothelial dysfunction leading to expression of adhesion molecules and recruitment of monocyte in subendothelial space. The monocytes proliferate, differentiate into macrophages, and take up the lipoproteins, forming cholesterol-engorged "foam cells." With the time, the foam cells die, leaving a 'necrotic core' of crystalline cholesterol and cell debris. Smooth muscle cells proliferate and migrate into the region, laying down a protective cap over the lesion. Lectin-like oxidized low-density lipoprotein receptor-1 (LOX-1), which mediates the recognition and internalization of oxLDL, is involved in all of these events critical in the pathogenesis of atherosclerosis.

## Interactions and regulation (reference wiring, genes placed by orthology)
Key: -> activation, -| inhibition, => induced expression, =| repressed expression, --- binding, -+- dissociation, ..> indirect effect, -/- lost interaction, ... state change.
[Protein]-N(epsilon)-(carboxymethyl)lysine/[Protein]-N(epsilon)-(carboxyethyl)lysine/[Protein]-pyrraline -> OLR1; AGER
AGER -> Hydrogen peroxide/Superoxide (indirect effect)
AGER -> the complex of RAC1 + NOX1/CYBB + 103673846 [CYBA] + NCF1 + NCF2 + NCF4 (indirect effect)
the complex of RAC1 + NOX1/CYBB + 103673846 [CYBA] + NCF1 + NCF2 + NCF4 -> Hydrogen peroxide/Superoxide
Hydrogen peroxide/Superoxide -> SRC (indirect effect)
SRC -> RAC1; CDC42; HRAS group (HRAS, KRAS, NRAS, 103669173 [HRAS])
SRC -> JAK2 (indirect effect)
JAK2 -> STAT3 (phosphorylation)
HRAS group -> MAPK1/MAPK3; MAPK12 group (MAPK12, MAPK14, MAPK13, MAPK11)
MAPK12 group -> NFKB1/RELA (indirect effect)
NFKB1/RELA =| NOS3; BCL2
NFKB1/RELA -> SELE; SELP; ICAM1; VCAM1; 103667270 [CCL2]; CXCL8; MMP1 group (MMP1, MMP9, 103662455 [MMP1], 103662452 [MMP3], 103662454 [MMP3]); FAS; IL1B; IL6; TNF
MAPK1/MAPK3 -> NFKB1/RELA (indirect effect)
CDC42 -> MAP2K4/MAP2K7; MAP2K3/MAP2K6
MAP2K3/MAP2K6 -> MAPK12 group (phosphorylation)
MAP2K4/MAP2K7 -> MAPK10/MAPK9/MAPK8 (phosphorylation)
MAPK10/MAPK9/MAPK8 -> FOS/JUN (phosphorylation)
FOS/JUN => 103667270 [CCL2]; ICAM1; CXCL8
RAC1 -> MAP2K4/MAP2K7; MAP2K3/MAP2K6
OLR1 -> ROCK2
OLR1 --- ARHGEF1
OLR1 -> MAPK10/MAPK9/MAPK8; PRKCA; the complex of RAC1 + NOX1/CYBB + 103673846 [CYBA] + NCF1 + NCF2 + NCF4 (indirect effect)
ARHGEF1 -> MMP1/103662455 [MMP1]; RHOA
MMP1/103662455 [MMP1] -> RHOA
RHOA -> ROCK2
ROCK2 -| NOS3 (phosphorylation)
PRKCA -> POU2F1/POU2F3/POU2F2 (indirect effect)
POU2F1/POU2F3/POU2F2 => OLR1; CD40; CD40LG
POU2F1/POU2F3/POU2F2 =| 103678992 [CYP1A1]/103663082 [CYP2J]
MAPK10/MAPK9/MAPK8 -| SOD2 (indirect effect)
PIK3CB group (PIK3CB, PIK3CD, PIK3CA, PIK3R2, PIK3R1, PIK3R3) -> Phosphatidylinositol-3,4,5-trisphosphate
Phosphatidylinositol-3,4,5-trisphosphate -> AKT3/AKT2/AKT1
AKT3/AKT2/AKT1 -> BCL2L1; BCL2
AKT3/AKT2/AKT1 -> NOS3 (phosphorylation)
AKT3/AKT2/AKT1 -| BAX; BAD (phosphorylation)
HSPD1 group (HSPD1, HSPA8, HSPA6, HSPA2, HSPA4, HSP90AB1, HSP90AA1, HSP90B1, 103682293 [HSPA1_6_8], 103682294 [HSPA1_6_8], 103682295 [HSPA1_6_8], 121106055 [HSPA1_6_8]) -> 103658031 [TLR2]
103658031 [TLR2] -> the complex of MYD88 + TIRAP
NCF1 -> Hydrogen peroxide/Superoxide (indirect effect)
LBP/103669764 [LBP] --- CD14
CD14 -> TLR4
TLR4 -> the complex of MYD88 + TIRAP; 103679954 [TIRP]
103679954 [TIRP] -> TICAM1
TICAM1 -> the complex of TRAF3 + MIB2/MIB1
the complex of TRAF3 + MIB2/MIB1 -> TANK
TANK -> the complex of TBK1 + IKBKE
the complex of TBK1 + IKBKE -> IRF7; IRF3 (phosphorylation)
IRF7 => IFNB1 group (IFNB1, 103662147 [IFNA], 103662148 [IFNA], 103662149 [IFNA], 103680385 [IFNA], 103680386 [IFNA], 103666985 [IFNA], 121103043 [IFNA])
IRF3 => IFNB1 group
LY96 --- TLR4
MYD88 -> the complex of IRAK1 + TRAF6 + IRAK4
TRAF6 -> the complex of MAP3K7 + TAB1 + TAB2
MAP3K7 -> CHUK/IKBKB/IKBKG; MAP2K3/MAP2K6; MAP2K4/MAP2K7 (phosphorylation)
CHUK/IKBKB/IKBKG phosphorylates NFKBIA
NFKB1/RELA => SELE; SELP; ICAM1; VCAM1; 103667270 [CCL2]; CXCL8; MMP1 group; FAS; IL1B; IL6; TNF
CD36 --- LYN
LYN -> PTK2; VAV1/VAV3/VAV2
VAV1/VAV3/VAV2 -> RAC1
RAC1 -> the complex of NOX1/CYBB + 103673846 [CYBA] + NCF1 + NCF2 + NCF4
the complex of PPARG + RXRA/RXRB/RXRG => CD36; PPARG
TLR4/TLR6/103658031 [TLR2] -> the complex of MYD88 + TIRAP
TLR4/TLR6/103658031 [TLR2] -> MAPK1/MAPK3 (indirect effect)
MAPK1/MAPK3 -> RAP1A/RAP1B/103659828 [RAP1B] (indirect effect)
RAP1A/RAP1B/103659828 [RAP1B] -> RAC1
OLR1 -> the complex of NOX1/CYBB + 103673846 [CYBA] + NCF1 + NCF2 + NCF4 (indirect effect)
103673846 [CYBA] -> Hydrogen peroxide/Superoxide
Hydrogen peroxide/Superoxide -> NFKB1/RELA (indirect effect)
NFKB1/RELA => CCL5; 103667298 [CCL3]/103667297 [CCL3]/103667299 [CCL3]; 103665390 [CXCL1_2_3]/103665312 [CXCL1_2_3]; IL12A/IL12B; NLRP3; IL18; OLR1
MYD88 -> the complex of IRAK1 + TRAF6 + IRAK4
Calcium cation -> CAMK2D group (CAMK2D, CAMK2A, CAMK2G, CAMK2B)
CAMK2D group -> Hydrogen peroxide (indirect effect)
TRAF6 -> the complex of MAP3K7 + TAB1 + TAB2
the complex of MAP3K7 + TAB1 + TAB2 -> CHUK/IKBKB/IKBKG (phosphorylation)
NFKBIA -+- NFKB1/RELA
HSPA5 -| ATF6; EIF2AK3; ERN1
ERN1 -> TRAF2
TRAF2 -> MAP3K7; MAP3K5; XBP1
MAP3K5 -> MAPK10/MAPK9/MAPK8 (phosphorylation)
MAP3K7 -> NFKB1/RELA (indirect effect)
EIF2AK3 -> EIF2S1
EIF2S1 -> ATF4
ATF4 => DDIT3
DDIT3 => ERO1A
ERO1A -> ITPR1 (indirect effect)
NLRP3 --- 103657888 [PYCARD]
TNFSF10 -> 103671065 [TNFRSF10A_B]
103671065 [TNFRSF10A_B] -> CASP8 (indirect effect)
CASP8 -> BID; CASP6; CASP3; CASP7
VLDLR -> PIK3CB group
Phosphatidylinositol-3,4,5-trisphosphate -> PDPK1; PLCB1 group (PLCB1, PLCB4, PLCB3, PLCG1, 103673552 [PLCB], 121099746 [PLCB])
PLCB1 group -> D-myo-Inositol 1,4,5-trisphosphate
PDPK1 -> AKT3/AKT2/AKT1
AKT3/AKT2/AKT1 -| GSK3B (phosphorylation)
GSK3B -| NFATC1/NFATC2/NFATC3 (phosphorylation)
Calcium cation --- CALM1 group (CALM1, CALML6, CALML3, CALM2, CALML4, CALM3, 103676238 [CALM])
CALM1 group -> PPP3CC group (PPP3CC, PPP3CA, PPP3CB, PPP3R2, PPP3R1)
PPP3CC group -> NFATC1/NFATC2/NFATC3 (dephosphorylation)
TNF -> TNFRSF1A
TNFRSF1A -> CASP8 (indirect effect)
FASLG -> FAS
FAS -> CASP8 (indirect effect)
OLR1 -| BCL2 (indirect effect)
OLR1 => BAX (indirect effect)
BCL2 -| BAX
103658902 [CYC]/103662923 [CYC]/121104237 [CYC] -> CASP9
103658902 [CYC]/103662923 [CYC]/121104237 [CYC] --- APAF1
CASP9 -> CASP6; CASP3; CASP7

## Genes
APOB (103671941): apolipoprotein B-100 [K14462]
APOA4 (103662517): apolipoprotein A-IV [K08760]
APOA1 (103662516): apolipoprotein A-I [K08757]
LDLR (103678713): low-density lipoprotein receptor [K12473]
OLR1 (103669134): oxidized low-density lipoprotein receptor 1 isoform X1 [K08763]
ARHGEF1 (103680187): rho guanine nucleotide exchange factor 1 isoform X1 [K12330]
MMP1 (103662453): interstitial collagenase [K01388; EC 3.4.24.7]
103662455: LOW QUALITY PROTEIN: interstitial collagenase-like [K01388; EC 3.4.24.7]
RHOA (103674825): transforming protein RhoA [K04513]
ROCK2 (103660117): rho-associated protein kinase 2 [K17388; EC 2.7.11.39]
NOS3 (103660958): nitric oxide synthase, endothelial isoform X1 [K13242; EC 1.14.13.39]
PIK3CB (103678592): phosphatidylinositol 4,5-bisphosphate 3-kinase catalytic subunit beta isoform isoform X1 [K00922; EC 2.7.1.153]
PIK3CD (103666874): phosphatidylinositol 4,5-bisphosphate 3-kinase catalytic subunit delta isoform [K00922; EC 2.7.1.153]
PIK3CA (103676125): phosphatidylinositol 4,5-bisphosphate 3-kinase catalytic subunit alpha isoform [K00922; EC 2.7.1.153]
PIK3R2 (103675162): phosphatidylinositol 3-kinase regulatory subunit beta [K02649]
PIK3R1 (103663617): phosphatidylinositol 3-kinase regulatory subunit alpha isoform X3 [K02649]
PIK3R3 (103670766): phosphatidylinositol 3-kinase regulatory subunit gamma [K02649]
AKT3 (103666688): RAC-gamma serine/threonine-protein kinase isoform X1 [K04456; EC 2.7.11.1]
AKT2 (103661038): RAC-beta serine/threonine-protein kinase isoform X1 [K04456; EC 2.7.11.1]
AKT1 (103676878): RAC-alpha serine/threonine-protein kinase [K04456; EC 2.7.11.1]
BAX (103657107): apoptosis regulator BAX isoform X1 [K02159]
BAD (103679423): bcl2-associated agonist of cell death [K02158]
BCL2L1 (103674345): bcl-2-like protein 1 isoform X2 [K04570]
BCL2 (103676164): apoptosis regulator Bcl-2 isoform X1 [K02161]
MAPK10 (103676947): mitogen-activated protein kinase 10 isoform X1 [K04440; EC 2.7.11.24]
MAPK9 (103679990): mitogen-activated protein kinase 9 isoform X1 [K04440; EC 2.7.11.24]
MAPK8 (103667893): mitogen-activated protein kinase 8 isoform X1 [K04440; EC 2.7.11.24]
SOD2 (103660837): superoxide dismutase [Mn], mitochondrial isoform X1 [K04564; EC 1.15.1.1]
PRKCA (103665907): protein kinase C alpha type isoform X1 [K02677; EC 2.7.11.13]
POU2F1 (103667436): POU domain, class 2, transcription factor 1 isoform X2 [K09364]
POU2F3 (103662302): POU domain, class 2, transcription factor 3 [K09364]
POU2F2 (103680181): POU domain, class 2, transcription factor 2 isoform X1 [K09364]
CD40 (103669702): tumor necrosis factor receptor superfamily member 5 isoform X1 [K03160]
CD40LG (103672841): CD40 ligand [K03161]
103678992: cytochrome P450 1A1 isoform X1 [K07408; EC 1.14.14.1]
103663082: cytochrome P450 2J2 [K07418; EC 1.14.14.1, 1.14.14.73, 1.14.14.74, 1.14.14.75]
AGER (103682274): advanced glycosylation end product-specific receptor [K19722]
NOX1 (103672992): NADPH oxidase 1 isoform X1 [K08008]
CYBB (103668228): cytochrome b-245 heavy chain [K21421; EC 1.-.-.-]
NCF1 (103670166): neutrophil cytosol factor 1 isoform X1 [K08011]
103673846: cytochrome b-245 light chain [K08009]
NCF2 (103672508): neutrophil cytosol factor 2 [K08010]
NCF4 (103676418): neutrophil cytosol factor 4 [K08012]
RAC1 (103670095): ras-related C3 botulinum toxin substrate 1 [K04392]
SRC (103669776): proto-oncogene tyrosine-protein kinase Src [K05704; EC 2.7.10.2]
JAK2 (103663212): tyrosine-protein kinase JAK2 isoform X1 [K04447; EC 2.7.10.2]
STAT3 (103672573): signal transducer and activator of transcription 3 isoform X1 [K04692]
CDC42 (103666578): cell division control protein 42 homolog [K04393]
MAP2K4 (103660510): dual specificity mitogen-activated protein kinase kinase 4 [K04430; EC 2.7.12.2]
MAP2K7 (103681888): LOW QUALITY PROTEIN: dual specificity mitogen-activated protein kinase kinase 7 [K04431; EC 2.7.12.2]
FOS (103671011): proto-oncogene c-Fos [K04379]
JUN (103670861): transcription factor AP-1 [K04448]
103667270: C-C motif chemokine 2 [K14624]
ICAM1 (103678731): intercellular adhesion molecule 1 [K06490]
CXCL8 (103665307): interleukin-8 [K10030]
MAP2K3 (103658475): dual specificity mitogen-activated protein kinase kinase 3 [K04432; EC 2.7.12.2]
MAP2K6 (103665687): dual specificity mitogen-activated protein kinase kinase 6 [K04433; EC 2.7.12.2]
MAPK12 (103674115): mitogen-activated protein kinase 12 [K04441; EC 2.7.11.24]
MAPK14 (103665451): mitogen-activated protein kinase 14 isoform X1 [K04441; EC 2.7.11.24]
MAPK13 (103665538): mitogen-activated protein kinase 13 [K04441; EC 2.7.11.24]
MAPK11 (103674004): mitogen-activated protein kinase 11 [K04441; EC 2.7.11.24]
103669173: LOW QUALITY PROTEIN: GTPase HRas-like [K02833]
HRAS (103671035): GTPase HRas isoform X3 [K02833]
KRAS (103665244): GTPase KRas isoform X1 [K07827]
NRAS (103669422): GTPase NRas [K07828]
MAPK1 (103669286): mitogen-activated protein kinase 1 [K04371; EC 2.7.11.24]
MAPK3 (103657827): mitogen-activated protein kinase 3 isoform X1 [K04371; EC 2.7.11.24]
RELA (103679584): transcription factor p65 [K04735]
NFKB1 (103677947): nuclear factor NF-kappa-B p105 subunit isoform X1 [K02580]
SELE (103667721): E-selectin [K06494]
SELP (103667691): selectin, platelet [K06496]
VCAM1 (103669326): vascular cell adhesion protein 1 isoform X1 [K06527]
103662452: stromelysin-1 [K01394; EC 3.4.24.17]
103662454: stromelysin-1-like [K01394; EC 3.4.24.17]
MMP9 (103669705): matrix metalloproteinase-9 [K01403; EC 3.4.24.35]
FAS (103661934): tumor necrosis factor receptor superfamily member 6 [K04390]
IL1B (103671495): interleukin-1 beta isoform X2 [K04519]
IL6 (103658871): interleukin-6 [K05405]
TNF (103682322): tumor necrosis factor [K03156]
HSPD1 (103659711): 60 kDa heat shock protein, mitochondrial [K04077; EC 5.6.1.7]
HSPA8 (103662283): heat shock cognate 71 kDa protein [K03283]
HSPA6 (103658293): LOW QUALITY PROTEIN: heat shock 70 kDa protein 6 [K03283]
103682293: LOW QUALITY PROTEIN: heat shock 70 kDa protein 1 [K03283]
103682294: LOW QUALITY PROTEIN: heat shock 70 kDa protein 1-like [K03283]
103682295: heat shock 70 kDa protein 1-like [K03283]
121106055: heat shock 70 kDa protein 1 isoform X1 [K03283]
HSPA2 (103672248): heat shock-related 70 kDa protein 2 [K26598]
HSPA4 (103663821): heat shock 70 kDa protein 4 [K09489]
HSP90AB1 (103664050): heat shock protein HSP 90-beta [K04079]
HSP90AA1 (103656761): heat shock protein HSP 90-alpha [K04079]
HSP90B1 (103676491): endoplasmin [K09487]
103658031: toll-like receptor 2 [K10159]
103669764: lipopolysaccharide-binding protein [K05399]
LBP (103669766): lipopolysaccharide-binding protein [K05399]
CD14 (103663749): monocyte differentiation antigen CD14 isoform X1 [K04391]
LY96 (103681265): lymphocyte antigen 96 [K05400]
TLR4 (103670382): toll-like receptor 4 [K10160]
TIRAP (103660655): toll-interleukin 1 receptor (TIR) domain-containing adaptor protein [K05403]
MYD88 (103680724): myeloid differentiation primary response protein MyD88 isoform X1 [K04729]
IRAK4 (103675405): interleukin-1 receptor-associated kinase 4 isoform X1 [K04733; EC 2.7.11.1]
IRAK1 (103679690): interleukin-1 receptor-associated kinase 1 [K04730; EC 2.7.11.1]
TRAF6 (103659308): TNF receptor-associated factor 6 [K03175; EC 2.3.2.27]
TAB1 (103676518): TGF-beta-activated kinase 1 and MAP3K7-binding protein 1 [K04403]
TAB2 (103666926): TGF-beta-activated kinase 1 and MAP3K7-binding protein 2 [K04404]
MAP3K7 (103660092): mitogen-activated protein kinase kinase kinase 7 isoform X1 [K04427; EC 2.7.11.25]
CHUK (103658916): inhibitor of nuclear factor kappa-B kinase subunit alpha [K04467; EC 2.7.11.10]
IKBKB (103677059): inhibitor of nuclear factor kappa-B kinase subunit beta [K07209; EC 2.7.11.10]
IKBKG (103679680): NF-kappa-B essential modulator isoform X1 [K07210]
NFKBIA (103666055): NF-kappa-B inhibitor alpha [K04734]
103679954: TRIF-related adaptor molecule [K05409]
TICAM1 (103681847): TIR domain-containing adapter molecule 1 [K05842]
TRAF3 (103656774): TNF receptor-associated factor 3 isoform X1 [K03174]
MIB2 (103682068): E3 ubiquitin-protein ligase MIB2 isoform X1 [K10645; EC 2.3.2.27]
MIB1 (103664756): E3 ubiquitin-protein ligase MIB1 [K10645; EC 2.3.2.27]
TANK (103659501): TRAF family member-associated NF-kappa-B activator isoform X1 [K12650]
IKBKE (103671004): inhibitor of nuclear factor kappa-B kinase subunit epsilon isoform X1 [K07211; EC 2.7.11.10]
TBK1 (103656833): serine/threonine-protein kinase TBK1 isoform X1 [K05410; EC 2.7.11.10]
IRF7 (103671092): LOW QUALITY PROTEIN: interferon regulatory factor 7 [K09447]
IRF3 (103657131): interferon regulatory factor 3 [K05411]
103662147: interferon alpha [K05414]
103662148: interferon alpha [K05414]
103662149: interferon alpha [K05414]
103680385: interferon alpha [K05414]
103680386: interferon alpha [K05414]
103666985: interferon alpha [K05414]
121103043: interferon alpha [K05414]
IFNB1 (103662150): interferon beta [K05415]
CD36 (103658666): platelet glycoprotein 4 isoform X1 [K06259]
PPARG (103669544): peroxisome proliferator-activated receptor gamma isoform X1 [K08530]
RXRA (103679944): retinoic acid receptor RXR-alpha isoform X1 [K08524]
RXRB (103665560): retinoic acid receptor RXR-beta isoform X1 [K08525]
RXRG (103658229): retinoic acid receptor RXR-gamma isoform X1 [K08526]
LYN (103677438): tyrosine-protein kinase Lyn isoform X1 [K05854; EC 2.7.10.2]
PTK2 (103670589): focal adhesion kinase 1 isoform X1 [K05725; EC 2.7.10.2]
VAV1 (103681714): proto-oncogene vav isoform X1 [K05730]
VAV3 (103675192): guanine nucleotide exchange factor VAV3 isoform X1 [K05730]
VAV2 (103679942): guanine nucleotide exchange factor VAV2 [K05730]
TLR6 (103672667): toll-like receptor 6 [K10169]
RAP1A (103675043): ras-related protein Rap-1A isoform X1 [K04353]
103659828: Ras-related protein Rap-1B [K07836]
RAP1B (103656863): ras-related protein Rap-1b [K07836]
CCL5 (103667294): C-C motif chemokine 5 [K12499]
103667298: C-C motif chemokine 3 [K05408]
103667297: C-C motif chemokine 3 [K05408]
103667299: C-C motif chemokine 3 [K05408]
103665390: C-X-C motif chemokine 1/2/3 [K05505]
103665312: C-X-C motif chemokine 1/2/3 [K05505]
IL12A (103681335): interleukin-12 subunit alpha [K05406]
IL12B (103664531): interleukin-12 subunit beta isoform X1 [K05425]
NLRP3 (103682420): NACHT, LRR and PYD domains-containing protein 3 isoform X1 [K12800]
IL18 (103662382): interleukin-18 [K05482]
HSPA5 (103670323): endoplasmic reticulum chaperone BiP [K09490; EC 5.6.1.10]
ATF6 (103658290): cyclic AMP-dependent transcription factor ATF-6 alpha [K09054]
DDIT3 (103656598): DNA damage-inducible transcript 3 protein [K04452]
ERO1A (103672910): ERO1-like protein alpha isoform X2 [K10950; EC 1.8.4.-]
ITPR1 (103669597): inositol 1,4,5-trisphosphate receptor type 1 [K04958]
CAMK2D (103661761): calcium/calmodulin-dependent protein kinase type II subunit delta isoform X3 [K04515; EC 2.7.11.17]
CAMK2A (103664598): calcium/calmodulin-dependent protein kinase type II subunit alpha [K04515; EC 2.7.11.17]
CAMK2G (103668027): calcium/calmodulin-dependent protein kinase type II subunit gamma isoform X1 [K04515; EC 2.7.11.17]
CAMK2B (103674683): calcium/calmodulin-dependent protein kinase type II subunit beta isoform X1 [K04515; EC 2.7.11.17]
EIF2AK3 (103671855): eukaryotic translation initiation factor 2-alpha kinase 3 [K08860; EC 2.7.11.1]
EIF2S1 (103671936): eukaryotic translation initiation factor 2 subunit 1 [K03237]
ATF4 (103676372): cyclic AMP-dependent transcription factor ATF-4 [K04374]
ERN1 (103665903): serine/threonine-protein kinase/endoribonuclease IRE1 [K08852; EC 2.7.11.1, 3.1.26.-]
TRAF2 (103675245): TNF receptor-associated factor 2 isoform X1 [K03173; EC 2.3.2.27]
MAP3K5 (103663496): mitogen-activated protein kinase kinase kinase 5 isoform X2 [K04426; EC 2.7.11.25]
XBP1 (103659239): LOW QUALITY PROTEIN: X-box-binding protein 1 [K09027]
ABCA1 (103678544): phospholipid-transporting ATPase ABCA1 [K05641]
ABCG1 (103680718): ATP-binding cassette sub-family G member 1 isoform X1 [K05679]
NFE2L2 (103659605): nuclear factor erythroid 2-related factor 2 isoform X2 [K05638]
103657888: apoptosis-associated speck-like protein containing a CARD [K12799]
VLDLR (103663329): very low-density lipoprotein receptor isoform X1 [K20053]
PDPK1 (103668498): 3-phosphoinositide-dependent protein kinase 1 isoform X1 [K06276; EC 2.7.11.1]
GSK3B (103678785): glycogen synthase kinase-3 beta isoform X2 [K03083; EC 2.7.11.26]
NFATC1 (103658473): nuclear factor of activated T-cells, cytoplasmic 1 isoform X1 [K04446]
NFATC2 (103669832): nuclear factor of activated T-cells, cytoplasmic 2 isoform X1 [K17332]
NFATC3 (103673717): nuclear factor of activated T-cells, cytoplasmic 3 isoform X1 [K17333]
103673552: 1-phosphatidylinositol 4,5-bisphosphate phosphodiesterase beta-2 [K05858; EC 3.1.4.11]
PLCB1 (103674425): 1-phosphatidylinositol 4,5-bisphosphate phosphodiesterase beta-1 isoform X1 [K05858; EC 3.1.4.11]
PLCB4 (103674426): 1-phosphatidylinositol 4,5-bisphosphate phosphodiesterase beta-4 [K05858; EC 3.1.4.11]
PLCB3 (103679549): 1-phosphatidylinositol 4,5-bisphosphate phosphodiesterase beta-3 [K05858; EC 3.1.4.11]
121099746: 1-phosphatidylinositol 4,5-bisphosphate phosphodiesterase beta-2 isoform X1 [K05858; EC 3.1.4.11]
PLCG1 (103669754): 1-phosphatidylinositol 4,5-bisphosphate phosphodiesterase gamma-1 isoform X1 [K01116; EC 3.1.4.11]
CALM1 (103670304): calmodulin-1 isoform X1 [K02183]
CALML6 (103682041): calmodulin-like protein 6 [K02183]
103676238: calmodulin [K02183]
CALML3 (103676239): calmodulin-like protein 3 [K02183]
CALM2 (103671240): calmodulin-2 [K02183]
CALML4 (103679049): calmodulin-like protein 4 isoform X3 [K02183]
CALM3 (103657204): calmodulin-3 [K02183]
PPP3CC (103673318): serine/threonine-protein phosphatase 2B catalytic subunit gamma isoform isoform X1 [K04348; EC 3.1.3.16]
PPP3CA (103677943): serine/threonine-protein phosphatase 2B catalytic subunit alpha isoform isoform X1 [K04348; EC 3.1.3.16]
PPP3CB (103667825): serine/threonine-protein phosphatase 2B catalytic subunit beta isoform isoform X1 [K04348; EC 3.1.3.16]
PPP3R2 (103678534): calcineurin subunit B type 2 [K06268]
PPP3R1 (103671340): calcineurin subunit B type 1 [K06268]
TNFSF10 (103676141): tumor necrosis factor ligand superfamily member 10 isoform X1 [K04721]
103671065: tumor necrosis factor receptor superfamily member 10A/B [K04722]
TNFRSF1A (103656234): tumor necrosis factor receptor superfamily member 1A isoform X1 [K03158]
FASLG (103668115): tumor necrosis factor ligand superfamily member 6 [K04389]
CASP8 (103659742): caspase-8 isoform X1 [K04398; EC 3.4.22.61]
BID (103675694): BH3-interacting domain death agonist [K04726]
103658902: cytochrome c [K08738]
103662923: cytochrome c [K08738]
121104237: cytochrome c [K08738]
APAF1 (103660136): LOW QUALITY PROTEIN: apoptotic protease-activating factor 1 [K02084]
CASP9 (103666628): caspase-9 isoform X2 [K04399; EC 3.4.22.62]
CASP6 (103661832): caspase-6 isoform X1 [K04396; EC 3.4.22.59]
CASP3 (103680991): caspase-3 isoform X1 [K02187; EC 3.4.22.56]
CASP7 (103657312): caspase-7 [K04397; EC 3.4.22.60]
TP53 (103660368): cellular tumor antigen p53 isoform X1 [K04451]

## Compounds on the reference map, across all species
Hydrogen peroxide; Calcium cation; Cholesterol; Lipopolysaccharide; Triacylglycerol; Superoxide; Phospholipid; D-myo-Inositol 1,4,5-trisphosphate; Cholesterol ester; Phosphatidylinositol-3,4,5-trisphosphate; [Protein]-N(epsilon)-(carboxymethyl)lysine; [Protein]-N(epsilon)-(carboxyethyl)lysine; [Protein]-pyrraline; [Protein]-pentosidine

## Related pathways
Calcium signaling pathway; p53 signaling pathway; Protein processing in endoplasmic reticulum; PI3K-Akt signaling pathway; Apoptosis; Toll-like receptor signaling pathway; NOD-like receptor signaling pathway; TNF signaling pathway; Leukocyte transendothelial migration; Fat digestion and absorption; Cholesterol metabolism; Fluid shear stress and atherosclerosis
